# Xylene degradation - Kocuria flava
KEGG pathway kfv00622
Organism: Kocuria flava (Prokaryotes > Bacteria > Actinomycetota > Kocuria)
Projected from a reference pathway through KEGG orthologs, so not all of it need apply to this organism.
Class: Metabolism > Xenobiotics biodegradation and metabolism

Benzoate degradation, benzoate => catechol / methylbenzoate => methylcatechol (module M00551, complete in this genome)
1. Benzoate => (1R,6S)-1,6-Dihydroxycyclohexa-2,4-diene-1-carboxylate. Benzoate + NADH + H+ + Oxygen <=> (1R,6S)-1,6-Dihydroxycyclohexa-2,4-diene-1-carboxylate + NAD+ (R05621, EC 1.14.12.10). Catalysed by benzoate/toluate 1,2-dioxygenase subunit alpha: AS188_00010; benzoate/toluate 1,2-dioxygenase subunit beta: AS188_00015; benzoate/toluate 1,2-dioxygenase reductase component: AS188_00020.
2. (1R,6S)-1,6-Dihydroxycyclohexa-2,4-diene-1-carboxylate => Catechol. (1R,6S)-1,6-Dihydroxycyclohexa-2,4-diene-1-carboxylate + NAD+ <=> Catechol + NADH + CO2 + H+ (R00813, EC 1.3.1.25). Catalysed by dihydroxycyclohexadiene carboxylate dehydrogenase: benD (AS188_00025).
3. New starting compound: Toluate => cis-1,2-Dihydroxy-4-methylcyclohexa-3,5-diene-1-carboxylate. Toluate + Oxygen + NADH + H+ <=> cis-1,2-Dihydroxy-4-methylcyclohexa-3,5-diene-1-carboxylate + NAD+ (R05290, EC 1.14.12.-). Catalysed by benzoate/toluate 1,2-dioxygenase subunit alpha: AS188_00010; benzoate/toluate 1,2-dioxygenase subunit beta: AS188_00015; benzoate/toluate 1,2-dioxygenase reductase component: AS188_00020.
4. cis-1,2-Dihydroxy-4-methylcyclohexa-3,5-diene-1-carboxylate => 4-Methylcatechol. cis-1,2-Dihydroxy-4-methylcyclohexa-3,5-diene-1-carboxylate + NAD+ <=> 4-Methylcatechol + CO2 + NADH + H+ (R05292, EC 1.3.1.67). Catalysed by dihydroxycyclohexadiene carboxylate dehydrogenase: benD.
5. New starting compound: o-Toluate => 1,2-Dihydroxy-6-methylcyclohexa-3,5-dienecarboxylate. o-Toluate + Oxygen + NADH + H+ <=> 1,2-Dihydroxy-6-methylcyclohexa-3,5-dienecarboxylate + NAD+ (R05428, EC 1.14.12.-). Catalysed by benzoate/toluate 1,2-dioxygenase subunit alpha: AS188_00010; benzoate/toluate 1,2-dioxygenase subunit beta: AS188_00015; benzoate/toluate 1,2-dioxygenase reductase component: AS188_00020.
6. 1,2-Dihydroxy-6-methylcyclohexa-3,5-dienecarboxylate => 2,3-Dihydroxytoluene. 1,2-Dihydroxy-6-methylcyclohexa-3,5-dienecarboxylate + NAD+ <=> 2,3-Dihydroxytoluene + NADH + CO2 + H+ (R05314, EC 1.3.1.68). Catalysed by dihydroxycyclohexadiene carboxylate dehydrogenase: benD.
7. New starting compound: m-Methylbenzoate => 1,6-Dihydroxy-5-methylcyclohexa-2,4-dienecarboxylate. m-Methylbenzoate + NADH + Oxygen + H+ <=> 1,6-Dihydroxy-5-methylcyclohexa-2,4-dienecarboxylate + NAD+ (R05665, EC 1.14.12.-). Catalysed by benzoate/toluate 1,2-dioxygenase subunit alpha: AS188_00010; benzoate/toluate 1,2-dioxygenase subunit beta: AS188_00015; benzoate/toluate 1,2-dioxygenase reductase component: AS188_00020.
8. 1,6-Dihydroxy-5-methylcyclohexa-2,4-dienecarboxylate => 2,3-Dihydroxytoluene. 1,6-Dihydroxy-5-methylcyclohexa-2,4-dienecarboxylate + NAD+ <=> 2,3-Dihydroxytoluene + CO2 + NADH + H+ (R05309, EC 1.3.1.-). Catalysed by dihydroxycyclohexadiene carboxylate dehydrogenase: benD.

Further reactions
4-Methylcatechol => 2-Hydroxy-5-methyl-cis,cis-muconic semialdehyde. 4-Methylcatechol + Oxygen <=> 2-Hydroxy-5-methyl-cis,cis-muconic semialdehyde (R05295, EC 1.13.11.2). Catalysed by catechol 2,3-dioxygenase: AS188_01940.
2-Hydroxy-5-methyl-cis,cis-muconate <=> 2-Oxo-5-methyl-cis-muconate (R05389, EC 5.3.2.6). Catalysed by 4-oxalocrotonate tautomerase: AS188_01015.
Toluate => cis-1,2-Dihydroxy-4-methylcyclohexa-3,5-diene-1-carboxylate. Toluate + Oxygen + NADPH + H+ <=> cis-1,2-Dihydroxy-4-methylcyclohexa-3,5-diene-1-carboxylate + NADP+ (R05291, EC 1.14.12.-). Catalysed by benzoate/toluate 1,2-dioxygenase subunit alpha: AS188_00010; benzoate/toluate 1,2-dioxygenase subunit beta: AS188_00015; benzoate/toluate 1,2-dioxygenase reductase component: AS188_00020.
cis-1,2-Dihydroxy-4-methylcyclohexa-3,5-diene-1-carboxylate => 4-Methylcatechol. cis-1,2-Dihydroxy-4-methylcyclohexa-3,5-diene-1-carboxylate + NADP+ <=> 4-Methylcatechol + CO2 + NADPH + H+ (R05293, EC 1.3.1.67). Catalysed by dihydroxycyclohexadiene carboxylate dehydrogenase: benD.
2,3-Dihydroxytoluene => 2-Hydroxy-6-keto-2,4-heptadienoate. 2,3-Dihydroxytoluene + Oxygen <=> 2-Hydroxy-6-keto-2,4-heptadienoate (R04089, EC 1.13.11.2). Catalysed by catechol 2,3-dioxygenase: AS188_01940.

Modules complete in this genome
Benzoate degradation, benzoate => catechol / methylbenzoate => methylcatechol (M00551)
